A KEGG organism pathway
Organism: Nocardioides okcheonensis (Prokaryotes > Bacteria > Actinomycetota > Nocardioides)
Derived from the reference map by orthology, which does not show that the pathway is active here.

## Reaction sequence 1
Step 1: UDP-glucose <=> UDP-alpha-D-galactose (R00291, EC 5.1.3.2). Catalysed by UDP-glucose 4-epimerase: LN652_06740, galE (LN652_10430), LN652_11970, LN652_15950.
Step 2: UDP-alpha-D-galactose <=> UDP-alpha-D-galactofuranose (R00505, EC 5.4.99.9). Catalysed by UDP-galactopyranose mutase: glf (LN652_18790).

## Reaction sequence 2 (genes listed for only part of it)
Step 1: D-Galactose <=> alpha-D-Galactose (R10619, EC 5.1.3.3). Catalysed by aldose 1-epimerase: LN652_03465.
Step 2: alpha-D-Galactose => alpha-D-Galactose 1-phosphate. ATP + alpha-D-Galactose <=> ADP + alpha-D-Galactose 1-phosphate (R01092, EC 2.7.1.6). Catalysed by galactokinase: galK (LN652_08250).
Step 3: alpha-D-Galactose 1-phosphate + UDP-glucose <=> UDP-alpha-D-galactose + D-Glucose 1-phosphate. Reaction R00955. No gene is listed for this step.
Step 4: UDP-alpha-D-galactose <=> UDP-glucose. Reaction R00291 (LN652_06740, galE, LN652_11970, LN652_15950), as in step 1 of reaction sequence 1.

## Further reactions
* alpha-D-Glucose <=> alpha-D-Glucose 6-phosphate. ATP + alpha-D-Glucose <=> ADP + alpha-D-Glucose 6-phosphate (R01786, EC 2.7.1.2). Catalysed by glucokinase: LN652_05135, LN652_07525.
* Galactan => D-Galactose. Galactan + H2O <=> D-Galactose + Galactan (R01105, EC 3.2.1.23). Catalysed by beta-galactosidase: LN652_08495.
* alpha-D-Galactosyl-(1->3)-1D-myo-inositol <=> D-Galactose + myo-Inositol. alpha-D-Galactosyl-(1->3)-1D-myo-inositol + H2O <=> myo-Inositol + D-Galactose (R01194, EC 3.2.1.22). Catalysed by alpha-galactosidase: LN652_08505.
* Raffinose => Sucrose. Raffinose + H2O <=> D-Galactose + Sucrose (R01103, EC 3.2.1.22). Catalysed by alpha-galactosidase: LN652_08505.
* Sucrose => D-Glucose + D-Fructose. Sucrose + H2O <=> D-Fructose + D-Glucose (R00801, EC 3.2.1.20). Catalysed by alpha-glucosidase: LN652_09945, LN652_10100, LN652_13990, LN652_16890.
* Melibiose => D-Galactose + D-Glucose. Melibiose + H2O <=> D-Galactose + D-Glucose (R01101, EC 3.2.1.22). Catalysed by alpha-galactosidase: LN652_08505.
* Stachyose => D-Galactose + Raffinose. Stachyose + H2O <=> Raffinose + D-Galactose (R03634, EC 3.2.1.22). Catalysed by alpha-galactosidase: LN652_08505.
* D-Gal alpha 1->6D-Gal alpha 1->6D-Glucose => Melibiose + D-Galactose. D-Gal alpha 1->6D-Gal alpha 1->6D-Glucose + H2O <=> D-Galactose + Melibiose (R05549, EC 3.2.1.22). Catalysed by alpha-galactosidase: LN652_08505.
* D-Glucose 1-phosphate <=> UDP-glucose. UTP + D-Glucose 1-phosphate <=> Diphosphate + UDP-glucose (R00289, EC 2.7.7.9). Catalysed by UTP--glucose-1-phosphate uridylyltransferase: LN652_10010.
* D-Glucose 1-phosphate <=> alpha-D-Glucose 6-phosphate (R00959, EC 5.4.2.2). Catalysed by phosphoglucomutase: pgm (LN652_00945).
* 3-beta-D-Galactosyl-sn-glycerol <=> Glycerol + D-Galactose. 3-beta-D-Galactosyl-sn-glycerol + H2O <=> D-Galactose + Glycerol (R01104, EC 3.2.1.22). Catalysed by alpha-galactosidase: LN652_08505.
* Epimelibiose <=> D-Mannose + D-Galactose. Epimelibiose + H2O <=> D-Mannose + D-Galactose (R01329, EC 3.2.1.22). Catalysed by alpha-galactosidase: LN652_08505.
* Melibiitol <=> D-Sorbitol + D-Galactose. Melibiitol + H2O <=> D-Sorbitol + D-Galactose (R02926, EC 3.2.1.22). Catalysed by alpha-galactosidase: LN652_08505.

This pathway is Galactose metabolism - Nocardioides okcheonensis.
KEGG pathway noq00052
Class: Metabolism > Carbohydrate metabolism

## Modules complete in this genome
* UDP-Galf biosynthesis, UDP-Glc => UDP-Galf (M01004)
